Carbohydrate-active enzymes of one genome, by CAZy family (locus or protein name [GenBank protein]).
Glycoside Hydrolases (GH) in 22 proteins; GlycosylTransferases (GT) in 36 proteins; Polysaccharide Lyases (PL) in 2 proteins; Carbohydrate Esterases (CE) in 3 proteins; Auxiliary Activitys (AA) in 1 proteins; Carbohydrate-Binding Modules (CBM) in 3 proteins

GH3 (1): HUZ86_07620 (NagZ) [ULK61949.1]
GH4 (1): HUZ86_17040 [ULK63717.1]
GH8 (1): HUZ86_18190 [ULK63919.1]
GH13 (1): HUZ86_16450 (fragment) [ULK63606.1]
GH23 (4): HUZ86_02885 (SltY) [ULK61080.1]; HUZ86_12575 (MltF) [ULK62874.1]; HUZ86_04860 (MltC) [ULK61447.1]; HUZ86_08340 [ULK62085.1]
GH23+CBM50+CBM50 (1): HUZ86_03945 (MltD) [ULK61287.1]
GH24 (2): HUZ86_07835 [ULK61988.1]; HUZ86_05805 [ULK61609.1]
GH32 (1): HUZ86_14055 [ULK63156.1]
GH33 (1): HUZ86_16970 [ULK63703.1]
GH65 (1): HUZ86_04285 [ULK61350.1]
GH73 (2): HUZ86_11305 (FlgJ) [ULK62646.1]; HUZ86_15610 [ULK63445.1]
GH102 (1): HUZ86_14625 (MltA) [ULK63262.1]
GH103 (1): HUZ86_08840 [ULK62178.1]
GH105 (1): HUZ86_13760 [ULK63100.1]
GH154 (1): HUZ86_13825 [ULK63113.1]
GHnc (2): HUZ86_04665 [ULK61413.1]; HUZ86_07580 (MltG) [ULK61941.1]
GT2 (9): HUZ86_00480 [ULK60655.1]; HUZ86_18160 (BcsA) [ULK63913.1]; HUZ86_13625 (BcsA) [ULK63074.1]; HUZ86_00145 [ULK60589.1]; HUZ86_00325 [ULK60625.1]; HUZ86_15315 [ULK63392.1]; HUZ86_00290 [ULK60618.1]; HUZ86_08425 (ArnC) [ULK62100.1]; HUZ86_00280 [ULK60616.1]
GT4 (6): HUZ86_00175 [ULK60595.1]; HUZ86_00120 [ULK60585.1]; HUZ86_00125 [ULK60586.1]; HUZ86_00165 [ULK60593.1]; HUZ86_00110 [ULK60583.1]; HUZ86_00160 [ULK60592.1]
GT9 (5): HUZ86_00170 [ULK60594.1]; HUZ86_00195 (RfaF) [ULK60599.1]; HUZ86_00155 (RfaQ) [ULK60591.1]; HUZ86_00190 (RfaC) [ULK60598.1]; HUZ86_00185 [ULK60597.1]
GT19 (1): HUZ86_14460 (LpxB) [ULK63230.1]
GT26 (1): HUZ86_01045 (RffM) [ULK60748.1]
GT28 (1): HUZ86_13485 (MurG) [ULK63046.1]
GT30 (1): HUZ86_00150 (WaaA) [ULK60590.1]
GT51 (4): HUZ86_12445 (PbpC) [ULK62849.1]; HUZ86_17810 (MrcA) [ULK63849.1]; HUZ86_02725 (MtgA) [ULK61049.1]; HUZ86_03880 (MrcB) [ULK61274.1]
GT56 (1): HUZ86_01035 [ULK60746.1]
GT83 (2): HUZ86_04225 (ArnT) [ULK61339.1]; HUZ86_08440 (ArnT) [ULK62103.1]
GT119 (2): HUZ86_05425 (MrdB) [ULK61544.1]; HUZ86_13490 (FtsW) [ULK63047.1]
GT120 (1): HUZ86_01040 (WzyE) [ULK60747.1]
GT121 (1): HUZ86_00130 (RfaL) [ULK60587.1]
GTnc (1): HUZ86_00115 [ULK60584.1]
PL8 (2): HUZ86_13750 [ULK63098.1]; HUZ86_13755 [ULK63099.1]
CE9 (2): HUZ86_05600 (NagA) [ULK61571.1]; HUZ86_13775 (NagA) [ULK63103.1]
CE11 (1): HUZ86_13455 (LpxC) [ULK64021.1]
AA10 (1): HUZ86_15585 [ULK63440.1]
CBM50 (2): HUZ86_14260 (NlpD) [ULK63195.1]; HUZ86_08750 (MepM) [ULK62162.1]

Together, these records describe Proteus mirabilis SWHIN_109.